AMP biosynthesis via salvage pathway in Thioalkalivibrio paradoxus ARh 1

Class: Purine metabolism. Proteins placed by automatic annotation (unreviewed entries).

Sub-pathway: AMP from ADP
Step 1 of 1: adenylate kinase (EC 2.7.4.3). Genes: adk (THITH_01350, W0DJT4)
  AMP + ATP = 2 ADP [RHEA:12973]
